FMN biosynthesis in Actinomadura darangshiensis

Class: Cofactor biosynthesis. Proteins placed by automatic annotation (unreviewed entries).

Sub-pathway: FMN from riboflavin (ATP route)
Step 1 of 1: riboflavin kinase (EC 2.7.1.26); FAD synthase (EC 2.7.7.2). Genes: E1293_16360 (A0A4R5BBK0)
  riboflavin + ATP = FMN + ADP + H(+) [RHEA:14357]
  FMN + ATP + H(+) = FAD + diphosphate [RHEA:17237]
